Riboflavin metabolism in Hyperthermus butylicus DSM 5456
Subsystem of KBase model GCF_000015145.1, a genome-scale metabolic model of Hyperthermus butylicus DSM 5456. It holds 9 reactions and 5 genes.
The model file names no subsystems; reactions are grouped by the subsystem or pathway that their identifiers have in BiGG, VMH, KEGG or MetaCyc, so a group may be only a fragment of its pathway.

1. D-ribulose 5-phosphate formate-lyase (L-3,4-dihydroxybutan-2-one 4-phosphate-forming) (rxn05040_c0), EC 4.1.99.12
   D-Ribulose5-phosphate → Formate + H+ + 3-4-dihydroxy-2-butanone4-phosphate  (cytosol)
   Genes: HBUT_RS02895

2. 5-amino-6-(D-ribitylamino)uracil butanedionetransferase (rxn03080_c0), EC 2.5.1.78
   4--1-D-Ribitylamino-5-aminouracil + 3-4-dihydroxy-2-butanone4-phosphate ⇌ 2 H2O + Phosphate + H+ + 6-7-Dimethyl-8--1-D-ribityllumazine  (cytosol)
   Genes: ribH

3. 6,7-Dimethyl-8-(1-D-ribityl)lumazine:6,7-dimethyl-8-(1-D-ribityl)lumazine 2,3-butanediyltransferase (rxn00048_c0), EC 2.5.1.9
   H+ + 2 6-7-Dimethyl-8--1-D-ribityllumazine → Riboflavin + 4--1-D-Ribitylamino-5-aminouracil  (cytosol)
   Genes: ribC

4. Riboflavin-5-phosphate phosphohydrolase (acid optimum) (rxn00391_c0), EC 3.1.3.-, 3.1.3.102, 3.1.3.2
   Phosphate + Riboflavin → H2O + FMN  (cytosol)

5. ATP:FMN adenylyltransferase (rxn00122_c0), EC 2.7.7.2
   ATP + FMN → PPi + FAD  (cytosol)

6. 5-amino-6-(5-phosphoribitylamino)uracil:NADP+ 1'-oxidoreductase (rxn02474_c0), EC 1.1.1.193
   NADP + 5-Amino-6--5-phosphoribitylaminouracil ⇌ NADPH + H+ + 5-Amino-6--5-phosphoribosylaminouracil  (cytosol)
   Genes: HBUT_RS02890

7. GTP 7,8-8,9-dihydrolase (diphosphate-forming) (rxn00300_c0), EC 3.5.4.25
   3 H2O + GTP → PPi + Formate + 3 H+ + 2,5-Diamino-6-(5'-phosphoribosylamino)-4-pyrimidineone  (cytosol)

8. 2,5-Diamino-6-hydroxy-4-(5-phosphoribosylamino)-pyrimidine 2-aminohydrolase (rxn02475_c0), EC 3.5.4.26
   H2O + H+ + 2,5-Diamino-6-(5'-phosphoribosylamino)-4-pyrimidineone → NH3 + 5-Amino-6--5-phosphoribosylaminouracil  (cytosol)
   Genes: HBUT_RS02890 or HBUT_RS02910

9. pyrimidine phosphatase (rxn05039_c0), EC 3.1.3.-, 3.1.3.104
   H2O + 5-Amino-6--5-phosphoribitylaminouracil → Phosphate + 4--1-D-Ribitylamino-5-aminouracil  (cytosol)

Genes: HBUT_RS02895, ribH, ribC, HBUT_RS02890, HBUT_RS02910